iTO977_v1.00_raven (YeastsModels): Exchange reactions
Organism: Saccharomyces cerevisiae S288C
269 reactions.

1. Growth (GROWTH)
   biomass [cytoplasm] -> biomass [extracellular]

Boundary reactions, external, leaves the system: 2-methylbutyl acetate; 2-methylbutyraldehyde; 4,4-dimethylzymosterol; acetaldehyde; acetate; adenosine; adenine; 2-oxoglutarate; 5-aminolevulinate; L-alanine; methylglucoside; 8-amino-7-oxononanoate; D-arabinose; L-arginine; L-asparagine; L-aspartate; allantoin; allantoate; biomass; biotin; decanoic acid; lauric acid; myristic acid; tetradecanoyl-9-ene acid; palmitic acid; hexadecanoyl-9-ene acid; stearic acid; octadecanoyl-9-ene acid; C24 acid; C26 acid; carnitinium; choline; citrate; CO2; L-cysteine; cytidine; cytosine; 7,8-diaminononanoate; deoxyadenosine; deoxycytidine; deoxyguanosine; deoxyinosine; dipeptide; dTTP; thymidine; deoxyuridine; episterol; ergosta-5,7,22,24(28)-tetraen-3beta-ol; 5alpha-ergosta-7,22-dien-3beta-ol; ergosterol; ethanolamine; ethanol; fecosterol; formate; D-fructose; beta-D-fucose; fumarate; D-glucosamine 6-phosphate; gamma-aminobutyrate; D-galactose; glycolaldehyde; glucosamine; alpha-D-glucose; L-glutamine; L-glucitol; L-glutamate; glycerol; glycine; guanine; glycerophosphatidylcholine; glycerophosphatidyl-D-myo-inositol; guanosine; H(+); L-histidine; hypoxanthine; L-isoleucine; inosine; potassium; (R)-lactate; lanosterol; L-leucine; L-lysine; malate; alpha-D-mannose; melibiose; L-methionine; myo-inositol; maltose; S-methyl-L-methionine; D-mannitol; methane; N-acetyl-D-glucosamine; sodium; NH3; nicotinamide mononucleotide; oxygen; oxidized glutathione; oligopeptide; L-ornithine; adenosine 3',5'-bisphosphate; peptide; L-phenylalanine; pimelic acid; phosphate; (R)-pantothenate; L-proline; putrescine; pyruvate; riboflavin; D-ribose; D-rhamnose; S-adenosyl-L-methionine; L-serine; sulfate; sorbose; spermidine; spermine; succinate; sucrose; thiamin; L-threonine; thymine; alpha,alpha-trehalose; L-tryptophan; L-tyrosine; uracil; urea; uridine; L-valine; pyridoxine; xanthine; xanthosine; D-xylose; zymosterol; D-serine.

Boundary reactions, extracellular, leaves the system: 2-methylbutyl acetate; 4,4-dimethylzymosterol; acetaldehyde; acetate; adenosine; adenine; 2-oxoglutarate; 5-aminolevulinate; L-alanine; methylglucoside; 8-amino-7-oxononanoate; D-arabinose; L-arginine; L-asparagine; L-aspartate; allantoin; allantoate; biomass; biotin; decanoic acid; lauric acid; myristic acid; tetradecanoyl-9-ene acid; palmitic acid; hexadecanoyl-9-ene acid; stearic acid; octadecanoyl-9-ene acid; C24 acid; C26 acid; carnitinium; choline; citrate; CO2; L-cysteine; cytidine; cytosine; 7,8-diaminononanoate; deoxyadenosine; deoxycytidine; deoxyguanosine; deoxyinosine; dipeptide; dTTP; thymidine; deoxyuridine; episterol; ergosta-5,7,22,24(28)-tetraen-3beta-ol; 5alpha-ergosta-7,22-dien-3beta-ol; ergosterol; ethanol; fecosterol; formate; D-fructose; beta-D-fucose; fumarate; D-glucosamine 6-phosphate; gamma-aminobutyrate; D-galactose; glycolaldehyde; glucosamine; alpha-D-glucose; L-glutamine; L-glucitol; L-glutamate; glycerol; glycine; guanine; glycerophosphatidylcholine; glycerophosphatidyl-D-myo-inositol; guanosine; H(+); L-histidine; hypoxanthine; L-isoleucine; inosine; potassium; (R)-lactate; lanosterol; L-leucine; L-lysine; malate; alpha-D-mannose; melibiose; L-methionine; myo-inositol; maltose; S-methyl-L-methionine; D-mannitol; methane; N-acetyl-D-glucosamine; sodium; NH3; nicotinamide mononucleotide; oxygen; oxidized glutathione; oligopeptide; L-ornithine; adenosine 3',5'-bisphosphate; peptide; L-phenylalanine; pimelic acid; phosphate; (R)-pantothenate; L-proline; putrescine; pyruvate; riboflavin; D-ribose; D-rhamnose; S-adenosyl-L-methionine; L-serine; sulfate; sorbose; spermidine; spermine; succinate; sucrose; thiamin; L-threonine; thymine; alpha,alpha-trehalose; L-tryptophan; L-tyrosine; uracil; urea; uridine; L-valine; pyridoxine; xanthine; xanthosine; D-xylose; zymosterol; D-serine.